# Cell cycle organisation > cell cycle control > cyclin-dependent regulation > cyclin activities > cyclin (CYCD)

Organism: Quercus lobata
Source: MapMan bin assignment (PLAZA 5.0)

Genes assigned to this bin (15):
CYCD3;1, LOC115967482, LOC115962320, LOC115980499, CYCD6;1, LOC115950742, LOC115995223, CYCD1;1, LOC115951313, LOC115993753, LOC115974132, QL12p037951, QL05p080770, LOC115992902, LOC115952234

Identifier: 13.1.1.1.4
Parent bin: Cell cycle organisation > cell cycle control > cyclin-dependent regulation > cyclin activities
